Phospholipid biosynthesis in Streptomyces griseus sub griseus NBRC 13350

Genome GCF_000010605.1 (Actinomycetota); 6 of 8 orthologous groups present.

- PlsC, 1-acyl-sn-glycerol-3-phosphate acyltransferase (COG0204; EC 2.3.1.51): SGR_RS03340 (WP_012377998.1, 293 aa), SGR_RS09435 (WP_012378866.1, 250 aa), SGR_RS20610 (WP_012380389.1, 359 aa), SGR_RS26835 (WP_172595289.1, 251 aa), SGR_RS28635 (WP_003970045.1, 218 aa), SGR_RS29800 (WP_012381645.1, 223 aa), SGR_RS31505 (WP_003970621.1, 238 aa), SGR_RS32580 (WP_003970836.1, 240 aa), SGR_RS34355 (WP_012382285.1, 221 aa)
  a 1-acyl-sn-glycero-3-phosphate + an acyl-CoA = a 1,2-diacyl-sn-glycero-3-phosphate + CoA
- CdsA, CDP-diglyceride synthetase (COG0575; EC 2.7.7.41): SGR_RS09120 (WP_012378827.1, 361 aa)
  a 1,2-diacyl-sn-glycero-3-phosphate + CTP + H(+) = a CDP-1,2-diacyl-sn-glycerol + diphosphate
- Cls, Phosphatidylserine/phosphatidylglycerophosphate/cardiolipin synthase (COG1502; EC 2.7.8.8): SGR_RS20740 (WP_003968360.1, 402 aa)
  a CDP-1,2-diacyl-sn-glycerol + L-serine = a 1,2-diacyl-sn-glycero-3-phospho-L-serine + CMP + H(+)
- Psd, Phosphatidylserine decarboxylase (COG0688; EC 4.1.1.65): SGR_RS05725 (WP_003965076.1, 215 aa)
  a 1,2-diacyl-sn-glycero-3-phospho-L-serine + H(+) = a 1,2-diacyl-sn-glycero-3-phosphoethanolamine + CO2
- PgsA, Phosphatidylglycerophosphate synthase (COG0558; EC 2.7.8.5): SGR_RS04700 (WP_075025138.1, 259 aa), SGR_RS04715 (WP_012378211.1, 586 aa), SGR_RS08645 (WP_012378769.1, 262 aa), SGR_RS30010 (WP_012381667.1, 236 aa), SGR_RS30690 (WP_003970456.1, 202 aa)
  a CDP-1,2-diacyl-sn-glycerol + sn-glycerol 3-phosphate = a 1,2-diacyl-sn-glycero-3-phospho-(1'-sn-glycero-3'-phosphate) + CMP + H(+)
- PgpB, Membrane-associated phospholipid phosphatase (COG0671; EC 3.1.3.27): SGR_RS15610 (WP_012379695.1, 596 aa), SGR_RS15620 (WP_003967273.1, 278 aa), SGR_RS19475 (WP_012380242.1, 243 aa)
  a 1,2-diacyl-sn-glycero-3-phospho-(1'-sn-glycero-3'-phosphate) + H2O = a 1,2-diacyl-sn-glycero-3-phospho-(1'-sn-glycerol) + phosphate
Not found in this genome: PlsB (COG2937), PgpA (COG1267)
